Nitrogen metabolism - Conexivisphaera calida
KEGG pathway ccai00910
Organism: Conexivisphaera calida (Prokaryotes > Archaea > Nitrososphaerota > Conexivisphaera)
Derived from the reference map by orthology, which does not show that the pathway is active here.
Class: Metabolism > Energy metabolism

[Reactions]
  Nitrate <=> Nitrite. Nitrite + Acceptor + H2O <=> Nitrate + Reduced acceptor (R00798, EC 1.7.99.-). Catalysed by nitrate reductase gamma subunit: NAS2_0918.
  Nitrate => Nitrite. Nitrate + Hydroquinone <=> Nitrite + Quinone + H2O (R09497, EC 1.7.5.1). Catalysed by nitrate reductase gamma subunit: NAS2_0918.
  Carbamoyl phosphate => Carbamate. ATP + Carbamate <=> ADP + Carbamoyl phosphate (R01395, EC 2.7.2.2). Catalysed by carbamate kinase: NAS2_0372.
  Ammonia => L-Glutamine. ATP + L-Glutamate + Ammonia <=> ADP + Orthophosphate + L-Glutamine (R00253, EC 6.3.1.2). Catalysed by glutamine synthetase: NAS2_1446.
  L-Glutamate <=> Ammonia. L-Glutamate + NADP+ + H2O <=> 2-Oxoglutarate + Ammonia + NADPH + H+ (R00248, EC 1.4.1.13). Catalysed by glutamate synthase (NADPH) small chain: NAS2_1110.
  L-Glutamine => L-Glutamate. 2 L-Glutamate + NADP+ <=> L-Glutamine + 2-Oxoglutarate + NADPH + H+ (R00114, EC 1.4.1.13). Catalysed by glutamate synthase (NADPH) small chain: NAS2_1110.
